Protein lipoylation via endogenous pathway in Saccharothrix australiensis

Class: Protein modification. Proteins placed by automatic annotation (unreviewed entries).

Sub-pathway: protein N(6)-(lipoyl)lysine from octanoyl-[acyl-carrier-protein]
Step 1 of 2: lipoyl(octanoyl) transferase (EC 2.3.1.181). Genes: lipB (C8E97_1815, A0A495VV33)
  octanoyl-[ACP] + L-lysyl-[protein] = N(6)-octanoyl-L-lysyl-[protein] + holo-[ACP] + H(+) [RHEA:17665]
Step 2 of 2: lipoyl synthase (EC 2.8.1.8). Genes: lipA (C8E97_1812, A0A495VXD7)
  [[Fe-S] cluster scaffold protein carrying a second [4Fe-4S](2+) cluster] + N(6)-octanoyl-L-lysyl-[protein] + 2 oxidized [2Fe-2S]-[ferredoxin] + 2 S-adenosyl-L-methionine + 4 H(+) = [[Fe-S] cluster scaffold protein] + N(6)-[(R)-dihydrolipoyl]-L-lysyl-[protein] + 4 Fe(3+) + 2 hydrogen sulfide + 2 5'-deoxyadenosine + 2 L-methionine + 2 reduced [2Fe-2S]-[ferredoxin] [RHEA:16585]
